Organism: Spirodela polyrhiza
Source: SpirodelaCyc enzyme list, placed on PMN pathways by enzyme name (computationally predicted pathway/genome database)

Reactions in order:
1. 2'-deoxyadenosine + ATP => H+ + dAMP + ADP (EC 2.7.1.74, 2.7.1.76, 2.7.1.145)
   enzyme: 2'-deoxyadenosine kinase, encoded by SPIPO9G0043000
2. ATP + dAMP => ADP + dADP (EC 2.7.4.13, 2.7.4.11)
   no enzyme is linked to this step in the database
3. ATP + dADP => ADP + dATP (EC 2.7.4.6)
   no enzyme is linked to this step in the database
4. 2'-deoxyguanosine + ATP => H+ + dGMP + ADP (EC 2.7.1.74, 2.7.1.113, 2.7.1.145)
   enzyme: 2'-deoxyguanosine kinase, encoded by SPIPO9G0043000
5. ATP + dGMP <=> ADP + dGDP (EC 2.7.4.13, 2.7.4.12)
   no enzyme is linked to this step in the database
6. ATP + dGDP => ADP + dGTP (EC 2.7.4.6)
   no enzyme is linked to this step in the database

Genes (1): SPIPO9G0043000

This is the pathway purine deoxyribonucleosides salvage

Identifier: PWY-7224
Pathway class: Metabolic Clusters; Purine Nucleotide Salvage
Evidence in the reference record: experimental

Summary (from the reference record of this pathway):
General Background Deoxyribonucleotides are synthesised de novo at the diphosphate level through reduction of the 2’-hydroxyl group of the corresponding ribonucleotides (see adenosine deoxyribonucleotides de novo biosynthesis II and guanosine deoxyribonucleotides de novo biosynthesis II). This reduction is mediated by the key enzyme ribonucleoside-diphosphate reductase. The de novo synthesis of ribonucleotides is very expensive, and organisms have adapted to salvage potential precursors from their environment. Since nucleotides can not be imported into the cell due to the negative charge of the phosphate groups, salvage is limited to free bases and nucleosides. Salvage is very important for many types of organisms and cells. It has been shown that in quiescent or terminally differentiated mammalian cells, resting in the G0 phase, ribonucleotide reductase is not produced due to a block during transcription and the cells rely on salvage for deoxyribonucleotides for DNA repair [PMID 3044582, 1696835]. Similarly, the salvage pathway is the sole provider of deoxyribonucleotides to be used in DNA repair or mitochondrial DNA replication in G1 cells. The deoxyribonucleosides enter through the cell membrane by facilitated diffusion via a low affinity, high capacity, non-concentrative nucleoside carrier protein with a wide specificity, possessed by almost all animal cells [PMID 3048401]. The next step in the salvage pathway is the phosphorylation of the nucleosides to monophosphates. Once phosphorylation occurs, the nucleotides are trapped intracellularly due to their negative charge. About This Pathway The salvage of purine deoxynucleosides to deoxynucleotides is common, but not universal. For example, the yeast Saccharomyces cerevisiae does not have the enzymes that phosphorylate purine deoxynucleosides to deoxynucleoside monophopsphates, and thus is not able to utilize this salvage pathway. Mammalian cells contain four principal nucleoside kinase salvage enzymes, namely deoxycytidine kinase (DCK, EC 2.7.1.74), thymidine kinases 1 and 2 (TK1 and TK2, EC 2.7.1.21), and deoxyguanosine kinase (DGUOK, EC 2.7.1.113). In addition, adenosine kinase (ADK, EC 2.7.1.20) should also be considered a deoxyribonucleoside salvage enzyme, because it is can phosphorylate 2'-deoxyadenosine, although with much lower efficiency that the other enzymes [PMID 7494863]. The phosphorylation of purine deoxyribonucleosides in mammalian cells is mediated predominantly by two of these enzymes, the cytosolic deoxycytidine kinase (DCK) and the mitochondrial deoxyguanosine kinase (DGUOK). The mitochondrial deoxyguanosine kinase is responsible for phosphorylation of purine deoxyribonucleosides in the mitochondrial matrix. It phosphorylate 2'-deoxyguanosine and 2'-deoxyinosine with high affinity (Km < 25 μM) and 2'-deoxyadenosine with lower affinity (Km > 60 μM) [PMID 6295492]. Despite of its name, deoxycytidine kinase catalyzes the phosphorylation of not only 2'-deoxycytidine but also 2'-deoxyadenosine and 2'-deoxyguanosine [PMID 3030413, 7494863]. The enzyme can utilize either ATP or UTP as phosphoryl donors, and based on comparison of in vitro kinetic data of cytarabine phosphorylation by both compounds it has been suggested that UTP is the in vivo relevant donor [PMID 2021937, 1406603]. While there do not appear to exist dedicated enzymes that catalyze the phosphorylation of deoxyribonucleoside 5'-monophosphates to the diphosphate form, the enzymes that catalyze the phosphorylation of ribonucleoside monophosphates, namely adenylate kinase (EC 2.7.4.3) and guanylate kinase (EC 2.7.4.8), appear to also catalyze the reaction with the deoxynucleotides in all species studied so far [PMID 11008000]. Once the diphosphate forms are generated, they are phosphorylated to the triphosphate forms by the broad-substrate range nucleoside-diphosphate kinase (EC 2.7.4.6) [PMID 1659321, 12009894].
